AMP biosynthesis via de novo pathway in Weissella muntiaci

Class: Purine metabolism. Proteins placed by automatic annotation (unreviewed entries).

Sub-pathway: AMP from IMP
Step 1 of 2: adenylosuccinate synthase (EC 6.3.4.4). Genes: purA (ESZ50_02830, A0A6C2C8C0)
  IMP + L-aspartate + GTP = N(6)-(1,2-dicarboxyethyl)-AMP + GDP + phosphate + 2 H(+) [RHEA:15753]
Step 2 of 2: adenylosuccinate lyase (EC 4.3.2.2). Genes: purB (ESZ50_03935, A0A6C2C8D9)
  (2S)-2-[5-amino-1-(5-phospho-beta-D-ribosyl)imidazole-4-carboxamido]succinate = 5-amino-1-(5-phospho-beta-D-ribosyl)imidazole-4-carboxamide + fumarate [RHEA:23920]
  N(6)-(1,2-dicarboxyethyl)-AMP = fumarate + AMP [RHEA:16853]
